Pentose phosphate pathway in Desulfocapsa sulfexigens DSM 10523
Subsystem of EMBL GEMs Desulfocapsa sulfexigens DSM 10523, a genome-scale metabolic model of Desulfocapsa sulfexigens DSM 10523. It holds 12 reactions and 10 genes.
The model file names no subsystems; reactions are grouped by the subsystem or pathway that their identifiers have in BiGG, VMH, KEGG or MetaCyc, so a group may be only a fragment of its pathway.

1. Glucose 6-phosphate dehydrogenase (G6PDH2r), EC 1.1.1.49
   D-Glucose 6-phosphate + Nicotinamide adenine dinucleotide phosphate <=> 6-phospho-D-glucono-1,5-lactone + H+ + Nicotinamide adenine dinucleotide phosphate - reduced  (cytosol)
   Genes: WP_015402601.1

2. 6-phosphogluconolactonase (PGL), EC 3.1.1.31
   6-phospho-D-glucono-1,5-lactone + H2O => 6-Phospho-D-gluconate + H+  (cytosol)
   Genes: WP_015402596.1

3. 6-phosphogluconate dehydratase (EDD), EC 4.2.1.12
   6-Phospho-D-gluconate => 2-Dehydro-3-deoxy-D-gluconate 6-phosphate + H2O  (cytosol)
   Genes: WP_015402597.1

4. 2-dehydro-3-deoxy-phosphogluconate aldolase (EDA), EC 4.1.2.55
   2-Dehydro-3-deoxy-D-gluconate 6-phosphate => Glyceraldehyde 3-phosphate + Pyruvate  (cytosol)
   Genes: WP_041916535.1

5. Transaldolase (TALA), EC 2.2.1.2
   Glyceraldehyde 3-phosphate + Sedoheptulose 7-phosphate <=> D-Erythrose 4-phosphate + D-Fructose 6-phosphate  (cytosol)
   Genes: WP_015402949.1

6. Sedoheptulose 1,7-bisphosphate D-glyceraldehyde-3-phosphate-lyase (FBA3), EC 4.1.2.13
   Sedoheptulose 1,7-bisphosphate <=> Dihydroxyacetone phosphate + D-Erythrose 4-phosphate  (cytosol)

7. Transketolase (TKT2), EC 2.2.1.1
   D-Erythrose 4-phosphate + D-Xylulose 5-phosphate <=> D-Fructose 6-phosphate + Glyceraldehyde 3-phosphate  (cytosol)
   Genes: WP_015405014.1

8. Transketolase (TKT1), EC 2.2.1.1
   Alpha-D-Ribose 5-phosphate + D-Xylulose 5-phosphate <=> Glyceraldehyde 3-phosphate + Sedoheptulose 7-phosphate  (cytosol)
   Genes: WP_015405014.1

9. Phosphofructokinase (s7p) (PFK_3), EC 2.7.1.11
   ATP + Sedoheptulose 7-phosphate => ADP + H+ + Sedoheptulose 1,7-bisphosphate  (cytosol)
   Genes: WP_015404150.1

10. Phosphogluconate dehydrogenase (GND), EC 1.1.1.44
   6-Phospho-D-gluconate + Nicotinamide adenine dinucleotide phosphate => CO2 + Nicotinamide adenine dinucleotide phosphate - reduced + D-Ribulose 5-phosphate  (cytosol)
   Genes: WP_015403596.1

11. Ribulose 5-phosphate 3-epimerase (RPE), EC 5.1.3.1
   D-Ribulose 5-phosphate <=> D-Xylulose 5-phosphate  (cytosol)
   Genes: WP_015403880.1

12. Ribose-5-phosphate isomerase (RPI), EC 5.3.1.6
   Alpha-D-Ribose 5-phosphate <=> D-Ribulose 5-phosphate  (cytosol)
   Genes: WP_015404794.1

Genes: WP_041916535.1, WP_015402597.1, WP_015402601.1, WP_015403596.1, WP_015404150.1, WP_015402596.1, WP_015403880.1, WP_015404794.1, WP_015402949.1, WP_015405014.1